Organism: Sorghum bicolor
Source: MapMan bin assignment (PLAZA 5.0)

Genes assigned to this bin (1):
- LOC8064876 (50S ribosomal protein L28, chloroplastic)

MapMan bin: Protein biosynthesis > organelle machinery > plastidial ribosome > large ribosomal subunit proteome > component psRPL28
Identifier: 17.7.2.1.24
Parent bin: Protein biosynthesis > organelle machinery > plastidial ribosome > large ribosomal subunit proteome
